Plastid glycolysis

Organism: Vigna radiata
Source: Plant Reactome R-VRA-1119424; GO: glycolytic process (GO:0006096)

Inferred computationally, by protein orthology, from the curated rice pathway; names of forms and residue numbers follow that pathway's proteins.

Part of: Carbohydrate metabolism

Steps, following the curated links (steps without a link are placed after those that make their inputs):

1. dihydroxyacetone phosphate <=> D-glyceraldehyde 3-phosphate [plastid]
DHAP -> GA3P
Compartment: plastid stroma
Enzyme or catalyst: LOC106758020, triose-phosphate isomerase activity (EC 5.3.1.1)
Where:
  DHAP = glycerone phosphate(2-)
  GA3P = D-glyceraldehyde 3-phosphate(2-)
Next: step 2

2. D-glyceraldehyde 3-phosphate + NADP+ + orthophosphate <=> 1,3-bisphospho-D-glycerate + NADPH + H+ [plastid]
GA3P + NADP+ + Pi -> 1,3-Bisphospho-D-glycerate + NADPH + H+
Compartment: plastid stroma
Enzyme or catalyst: GAPDH complex, glyceraldehyde-3-phosphate dehydrogenase (NADP+) (phosphorylating) activity (EC 1.2.1.13)
Where:
  1,3-Bisphospho-D-glycerate = 3-phosphonato-D-glyceroyl phosphate(4-)
  GAPDH complex = complex of 2 LOC106753937, 2 LOC106762331

3. alpha-D-glucose + ATP => alpha-D-glucose 6-phosphate + ADP [plastid]
Glc + ATP -> Glc6P + ADP
Compartment: plastid stroma
Enzyme or catalyst: LOC106763797, hexokinase activity (EC 2.7.1.1)
Where:
  Glc = alpha-D-glucose
  Glc6P = alpha-D-glucose 6-phosphate(2-)

Members (4): LOC106753937, LOC106758020, LOC106762331, LOC106763797